Isoleucine, leucine, valine biosynthesis in Pseudorhizobium banfieldiae NT-26

Genome GCF_000967425.1 (Alphaproteobacteria); 10 of 11 orthologous groups present.

- IlvA, Threonine deaminase (COG1171; EC 4.3.1.19): NT26_RS07360 (WP_052641935.1, 416 aa), NT26_RS17240 (WP_052640560.1, 323 aa), NT26_RS18615 (WP_052640930.1, 339 aa)
- IlvB, Acetolactate synthase large subunit (COG0028; EC 2.2.1.6): NT26_RS01705 (WP_152338649.1, 579 aa), NT26_RS02950 (WP_052641791.1, 597 aa), NT26_RS02995 (WP_052637294.1, 580 aa), NT26_RS03290 (WP_152338565.1, 552 aa), NT26_RS04910 (WP_052637696.1, 573 aa), NT26_RS10055 (WP_162197786.1, 592 aa), NT26_RS10450 (WP_052638766.1, 549 aa), NT26_RS14615 (WP_280136217.1, 510 aa), NT26_RS18645 (WP_052640942.1, 571 aa), NT26_RS21495 (WP_052642763.1, 200 aa), NT26_RS23300 (WP_280136218.1, 104 aa)
- IlvH, Acetolactate synthase small subunit (COG0440; EC 2.2.1.6): NT26_RS10050 (WP_052638667.1, 190 aa)
- IlvC, Ketol-acid reductoisomerase (COG0059; EC 1.1.1.86): NT26_RS09990 (WP_052638656.1, 339 aa)
- IlvD, Dihydroxyacid dehydratase (COG0129; EC 4.2.1.9): NT26_RS01285 (WP_052636998.1, 605 aa), NT26_RS07250 (WP_052638157.1, 611 aa), NT26_RS10640 (WP_052638801.1, 614 aa), NT26_RS15700 (WP_052640128.1, 580 aa)
- LeuA, Isopropylmalate synthase (COG0119; EC 2.3.3.13): NT26_RS05285 (WP_052637764.1, 538 aa), NT26_RS11350 (WP_052638925.1, 572 aa), NT26_RS14480 (WP_052639706.1, 285 aa)
- LeuC, 3-isopropylmalate dehydratase large subunit (COG0065; EC 4.2.1.33): NT26_RS16990 (WP_052640478.1, 468 aa)
- LeuD, 3-isopropylmalate dehydratase small subunit (COG0066; EC 4.2.1.33): NT26_RS18085 (WP_052640751.1, 201 aa)
- IlvE, Branched-chain amino acid aminotransferase (COG0115; EC 2.6.1.42): NT26_RS03845 (WP_052637463.1, 292 aa), NT26_RS07835 (WP_052638253.1, 287 aa), NT26_RS13015 (WP_052639308.1, 220 aa)
- AspB, Alanine aminotransferase (COG0436; EC 2.6.1.2): NT26_RS00705 (WP_052636835.1, 389 aa), NT26_RS09680 (WP_052638603.1, 406 aa), NT26_RS11035 (WP_052638870.1, 400 aa), NT26_RS14150 (WP_052639588.1, 399 aa), NT26_RS14165 (WP_052639591.1, 390 aa)
Not found in this genome: TyrB (COG1448)
